EMBL GEMs Nonlabens marinus S1 08: Glycerophospholipid metabolism
Organism: Nonlabens marinus S1 08
96 reactions and 9 genes.
The model file names no subsystems; reactions are grouped by the subsystem or pathway that their identifiers have in BiGG, VMH, KEGG or MetaCyc, so a group may be only a fragment of its pathway.

1. Aldose reductase (acetol)
   Acetol + H+ + NADH → (R)-Propane-1,2-diol + NAD+  (cytosol)

2. Glycerophosphodiester phosphodiesterase (Glycerophosphoglycerol), EC 3.1.4.46
   Glycerophosphoglycerol + H2O → Glycerol + Glycerol 3-phosphate + H+  (cytosol)
   Genes: WP_041495779.1

3. Glycerol-3-phosphate acyltransferase (C12:0), EC 2.3.1.15
   Dodecanoyl-ACP (n-C12:0ACP) + Glycerol 3-phosphate → 1-dodecanoyl-sn-glycerol 3-phosphate + Acyl carrier protein  (cytosol)

4. 1-tetradecanoyl-sn-glycerol 3-phosphate O-acyltransferase (n-C12:0), EC 2.3.1.51
   1-dodecanoyl-sn-glycerol 3-phosphate + Dodecanoyl-ACP (n-C12:0ACP) → Acyl carrier protein + 1,2-didodecanoyl-sn-glycerol 3-phosphate  (cytosol)
   Genes: WP_041495468.1

5. CDP-diacylglycerol synthetase (n-C12:0), EC 2.7.7.41
   CTP + H+ + 1,2-didodecanoyl-sn-glycerol 3-phosphate → CDP-1,2-didodecanoylglycerol + Diphosphate  (cytosol)
   Genes: WP_041495013.1 or WP_041496744.1

6. Phosphatidylglycerol synthase (n-C12:0), EC 2.7.8.5
   CDP-1,2-didodecanoylglycerol + Glycerol 3-phosphate → CMP + H+ + Phosphatidylglycerophosphate (didodecanoyl, n-C12:0)  (cytosol)

7. Phosphatidylglycerol phosphate phosphatase (n-C14:0), EC 3.1.3.27
   H2O + Phosphatidylglycerophosphate (didodecanoyl, n-C12:0) → Phosphatidylglycerol (didodecanoyl, n-C12:0) + Phosphate  (cytosol)

8. Phosphatidylserine syntase (n-C12:0), EC 2.7.8.8
   CDP-1,2-didodecanoylglycerol + L-Serine → CMP + H+ + Phosphatidylserine (didodecanoyl, n-C12:0)  (cytosol)
   Genes: WP_041496304.1

9. Phosphatidylserine decarboxylase (n-C12:0), EC 4.1.1.65
   H+ + Phosphatidylserine (didodecanoyl, n-C12:0) → CO2 + Phosphatidylethanolamine (didodecanoyl, n-C12:0)  (cytosol)
   Genes: WP_041495014.1

10. Glycerol-3-phosphate acyltransferase (C14:0), EC 2.3.1.15
   Glycerol 3-phosphate + Myristoyl-ACP (n-C14:0ACP) → 1-tetradecanoyl-sn-glycerol 3-phosphate + Acyl carrier protein  (cytosol)

11. 1-tetradecanoyl-sn-glycerol 3-phosphate O-acyltransferase (n-C14:0), EC 2.3.1.51
   1-tetradecanoyl-sn-glycerol 3-phosphate + Myristoyl-ACP (n-C14:0ACP) → Acyl carrier protein + 1,2-ditetradecanoyl-sn-glycerol 3-phosphate  (cytosol)
   Genes: WP_041495468.1

12. CDP-diacylglycerol synthetase (n-C14:0), EC 2.7.7.41
   CTP + H+ + 1,2-ditetradecanoyl-sn-glycerol 3-phosphate → CDP-1,2-ditetradecanoylglycerol + Diphosphate  (cytosol)
   Genes: WP_041495013.1 or WP_041496744.1

13. Phosphatidylglycerol synthase (n-C14:0)
   CDP-1,2-ditetradecanoylglycerol + Glycerol 3-phosphate → CMP + H+ + Phosphatidylglycerophosphate (ditetradecanoyl, n-C14:0)  (cytosol)

14. Phosphatidylglycerol phosphate phosphatase (n-C14:0)
   H2O + Phosphatidylglycerophosphate (ditetradecanoyl, n-C14:0) → Phosphatidylglycerol (ditetradecanoyl, n-C14:0) + Phosphate  (cytosol)

15. Phosphatidylserine syntase (n-C14:0)
   CDP-1,2-ditetradecanoylglycerol + L-Serine → CMP + H+ + Phosphatidylserine (ditetradecanoyl, n-C14:0)  (cytosol)
   Genes: WP_041496304.1

16. Phosphatidylserine decarboxylase (n-C14:0)
   H+ + Phosphatidylserine (ditetradecanoyl, n-C14:0) → CO2 + Phosphatidylethanolamine (ditetradecanoyl, n-C14:0)  (cytosol)
   Genes: WP_041495014.1

17. Glycerol-3-phosphate acyltransferase (C14:1), EC 2.3.1.15
   Glycerol 3-phosphate + Cis-tetradec-7-enoyl-[acyl-carrier protein] (n-C14:1) → 1-tetradec-7-enoyl-sn-glycerol 3-phosphate + Acyl carrier protein  (cytosol)

18. 1-tetradec-7-enoyl-sn-glycerol 3-phosphate O-acyltransferase (n-C14:1), EC 2.3.1.51
   1-tetradec-7-enoyl-sn-glycerol 3-phosphate + Cis-tetradec-7-enoyl-[acyl-carrier protein] (n-C14:1) → Acyl carrier protein + 1,2-ditetradec-7-enoyl-sn-glycerol 3-phosphate  (cytosol)
   Genes: WP_041495468.1

19. CDP-diacylglycerol synthetase (n-C14:1), EC 2.7.7.41
   CTP + H+ + 1,2-ditetradec-7-enoyl-sn-glycerol 3-phosphate → CDP-1,2-ditetradec-7-enoylglycerol + Diphosphate  (cytosol)
   Genes: WP_041495013.1

20. Phosphatidylglycerol synthase (n-C14:1)
   CDP-1,2-ditetradec-7-enoylglycerol + Glycerol 3-phosphate → CMP + H+ + Phosphatidylglycerophosphate (ditetradec-7-enoyl, n-C14:1)  (cytosol)

21. Phosphatidylglycerol phosphate phosphatase (n-C14:1)
   H2O + Phosphatidylglycerophosphate (ditetradec-7-enoyl, n-C14:1) → Phosphatidylglycerol (ditetradec-7-enoyl, n-C14:1) + Phosphate  (cytosol)

22. Phosphatidylserine syntase (n-C14:1)
   CDP-1,2-ditetradec-7-enoylglycerol + L-Serine → CMP + H+ + Phosphatidylserine (ditetradec-7-enoyl, n-C14:1)  (cytosol)

23. Phosphatidylserine decarboxylase (n-C14:1)
   H+ + Phosphatidylserine (ditetradec-7-enoyl, n-C14:1) → CO2 + Phosphatidylethanolamine (ditetradec-7-enoyl, n-C14:1)  (cytosol)
   Genes: WP_041495014.1

24. Glycerol-3-phosphate acyltransferase (C16:0), EC 2.3.1.15
   Glycerol 3-phosphate + Palmitoyl-ACP (n-C16:0ACP) → 1-hexadecanoyl-sn-glycerol 3-phosphate + Acyl carrier protein  (cytosol)

25. 1-hexadecanoyl-sn-glycerol 3-phosphate O-acyltransferase (n-C16:0), EC 2.3.1.51
   1-hexadecanoyl-sn-glycerol 3-phosphate + Palmitoyl-ACP (n-C16:0ACP) → Acyl carrier protein + 1,2-dihexadecanoyl-sn-glycerol 3-phosphate  (cytosol)
   Genes: WP_041495468.1 or WP_041495665.1

26. CDP-diacylglycerol synthetase (n-C16:0), EC 2.7.7.41
   CTP + H+ + 1,2-dihexadecanoyl-sn-glycerol 3-phosphate → CDP-1,2-dihexadecanoylglycerol + Diphosphate  (cytosol)
   Genes: WP_041495013.1 or WP_041496744.1

27. Phosphatidylglycerol synthase (n-C16:0), EC 2.7.8.5
   CDP-1,2-dihexadecanoylglycerol + Glycerol 3-phosphate → CMP + H+ + Phosphatidylglycerophosphate (dihexadecanoyl, n-C16:0)  (cytosol)

28. Phosphatidylglycerol phosphate phosphatase (n-C16:0), EC 3.1.3.27
   H2O + Phosphatidylglycerophosphate (dihexadecanoyl, n-C16:0) → Phosphatidylglycerol (dihexadecanoyl, n-C16:0) + Phosphate  (cytosol)

29. Phosphatidylserine syntase (n-C16:0), EC 2.7.8.8
   CDP-1,2-dihexadecanoylglycerol + L-Serine → CMP + H+ + Phosphatidylserine (dihexadecanoyl, n-C16:0)  (cytosol)
   Genes: WP_041496304.1

30. Phosphatidylserine decarboxylase (n-C16:0), EC 4.1.1.65
   H+ + Phosphatidylserine (dihexadecanoyl, n-C16:0) → CO2 + Phosphatidylethanolamine (dihexadecanoyl, n-C16:0)  (cytosol)
   Genes: WP_041495014.1

31. Glycerol-3-phosphate acyltransferase (C16:1), EC 2.3.1.15
   Glycerol 3-phosphate + Cis-hexadec-9-enoyl-[acyl-carrier protein] (n-C16:1) → 1-hexadec-9-enoyl-sn-glycerol 3-phosphate + Acyl carrier protein  (cytosol)

32. 1-hexadec-7-enoyl-sn-glycerol 3-phosphate O-acyltransferase (n-C16:1), EC 2.3.1.51
   1-hexadec-9-enoyl-sn-glycerol 3-phosphate + Cis-hexadec-9-enoyl-[acyl-carrier protein] (n-C16:1) → Acyl carrier protein + 1,2-dihexadec-9-enoyl-sn-glycerol 3-phosphate  (cytosol)
   Genes: WP_041495468.1

33. CDP-diacylglycerol synthetase (n-C16:1), EC 2.7.7.41
   CTP + H+ + 1,2-dihexadec-9-enoyl-sn-glycerol 3-phosphate → CDP-1,2-dihexadec-9-enoylglycerol + Diphosphate  (cytosol)
   Genes: WP_041495013.1 or WP_041496744.1

34. Phosphatidylglycerol synthase (n-C16:1), EC 2.7.8.5
   CDP-1,2-dihexadec-9-enoylglycerol + Glycerol 3-phosphate → CMP + H+ + Phosphatidylglycerophosphate (dihexadec-9-enoyl, n-C16:1)  (cytosol)

35. Phosphatidylglycerol phosphate phosphatase (n-C16:1), EC 3.1.3.27
   H2O + Phosphatidylglycerophosphate (dihexadec-9-enoyl, n-C16:1) → Phosphatidylglycerol (dihexadec-9-enoyl, n-C16:1) + Phosphate  (cytosol)

36. Phosphatidylserine syntase (n-C16:1), EC 2.7.8.8
   CDP-1,2-dihexadec-9-enoylglycerol + L-Serine → CMP + H+ + Phosphatidylserine (dihexadec-9-enoyl, n-C16:1)  (cytosol)
   Genes: WP_041496304.1

37. Phosphatidylserine decarboxylase (n-C16:1), EC 4.1.1.65
   H+ + Phosphatidylserine (dihexadec-9-enoyl, n-C16:1) → CO2 + Phosphatidylethanolamine (dihexadec-9enoyl, n-C16:1)  (cytosol)
   Genes: WP_041495014.1

38. Glycerol-3-phosphate acyltransferase (C18:0), EC 2.3.1.15
   Glycerol 3-phosphate + Octadecanoyl-ACP (n-C18:0ACP) → 1-octadecanoyl-sn-glycerol 3-phosphate + Acyl carrier protein  (cytosol)

39. 1-octadecanoyl-sn-glycerol 3-phosphate O-acyltransferase (n-C18:0), EC 2.3.1.51
   1-octadecanoyl-sn-glycerol 3-phosphate + Octadecanoyl-ACP (n-C18:0ACP) → Acyl carrier protein + 1,2-dioctadecanoyl-sn-glycerol 3-phosphate  (cytosol)
   Genes: WP_041495468.1

40. CDP-diacylglycerol synthetase (n-C18:0), EC 2.7.7.41
   CTP + H+ + 1,2-dioctadecanoyl-sn-glycerol 3-phosphate → CDP-1,2-dioctadecanoylglycerol + Diphosphate  (cytosol)
   Genes: WP_041495013.1 or WP_041496744.1

41. Phosphatidylglycerol synthase (n-C18:0), EC 2.7.8.5
   CDP-1,2-dioctadecanoylglycerol + Glycerol 3-phosphate → CMP + H+ + Phosphatidylglycerophosphate (dioctadecanoyl, n-C18:0)  (cytosol)

42. Phosphatidylglycerol phosphate phosphatase (n-C18:0), EC 3.1.3.27
   H2O + Phosphatidylglycerophosphate (dioctadecanoyl, n-C18:0) → Phosphatidylglycerol (dioctadecanoyl, n-C18:0) + Phosphate  (cytosol)

43. Phosphatidylserine syntase (n-C18:0), EC 2.7.8.8
   CDP-1,2-dioctadecanoylglycerol + L-Serine → CMP + H+ + Phosphatidylserine (dioctadecanoyl, n-C18:0)  (cytosol)
   Genes: WP_041496304.1

44. Phosphatidylserine decarboxylase (n-C18:0), EC 4.1.1.65
   H+ + Phosphatidylserine (dioctadecanoyl, n-C18:0) → CO2 + Phosphatidylethanolamine (dioctadecanoyl, n-C18:0)  (cytosol)
   Genes: WP_041495014.1

45. Glycerol-3-phosphate acyltransferase (C18:1), EC 2.3.1.15
   Glycerol 3-phosphate + Cis-octadec-11-enoyl-[acyl-carrier protein] (n-C18:1) → 1-octadec-11-enoyl-sn-glycerol 3-phosphate + Acyl carrier protein  (cytosol)

46. 1-octadec-7-enoyl-sn-glycerol 3-phosphate O-acyltransferase (n-C18:1), EC 2.3.1.51
   1-octadec-11-enoyl-sn-glycerol 3-phosphate + Cis-octadec-11-enoyl-[acyl-carrier protein] (n-C18:1) → Acyl carrier protein + 1,2-dioctadec-11-enoyl-sn-glycerol 3-phosphate  (cytosol)
   Genes: WP_041495468.1

47. CDP-diacylglycerol synthetase (n-C18:1), EC 2.7.7.41
   CTP + H+ + 1,2-dioctadec-11-enoyl-sn-glycerol 3-phosphate → CDP-1,2-dioctadec-11-enoylglycerol + Diphosphate  (cytosol)
   Genes: WP_041495013.1 or WP_041496744.1

48. Phosphatidylglycerol synthase (n-C18:1), EC 2.7.8.5
   CDP-1,2-dioctadec-11-enoylglycerol + Glycerol 3-phosphate → CMP + H+ + Phosphatidylglycerophosphate (dioctadec-11-enoyl, n-C18:1)  (cytosol)

49. Phosphatidylglycerol phosphate phosphatase (n-C18:1), EC 3.1.3.27
   H2O + Phosphatidylglycerophosphate (dioctadec-11-enoyl, n-C18:1) → Phosphatidylglycerol (dioctadec-11-enoyl, n-C18:1) + Phosphate  (cytosol)

50. Phosphatidylserine syntase (n-C18:1), EC 2.7.8.8
   CDP-1,2-dioctadec-11-enoylglycerol + L-Serine → CMP + H+ + Phosphatidylserine (dioctadec-11-enoyl, n-C18:1)  (cytosol)
   Genes: WP_041496304.1

51. Phosphatidylserine decarboxylase (n-C18:1), EC 4.1.1.65
   H+ + Phosphatidylserine (dioctadec-11-enoyl, n-C18:1) → CO2 + Phosphatidylethanolamine (dioctadec-11-enoyl, n-C18:1)  (cytosol)
   Genes: WP_041495014.1

52. Glycerol-3-phosphate dehydrogenase (NAD), EC 1.1.1.94
   Glycerol 3-phosphate + NAD+ ⇌ Dihydroxyacetone phosphate + H+ + NADH  (cytosol)
   Genes: WP_041495335.1

53. Phosphatidylglycerol phosphate phosphatase (periplasm, n-C16:1), EC 3.1.3.27
   H2O + Phosphatidylglycerophosphate (dihexadec-9-enoyl, n-C16:1) → Phosphatidylglycerol (dihexadec-9-enoyl, n-C16:1) + Phosphate  (periplasm)

54. Phospholipase A2 (phosphatidylglycerol, n-C16:1) (periplasm)
   H2O + Phosphatidylglycerol (dihexadec-9-enoyl, n-C16:1) → 1-Acyl-sn-glycero-3-phosphoglycerol (n-C16:1) + H+ + Hexadecenoate (n-C16:1)  (periplasm)

55. Lysophospholipase L1 (2-acylglycerophosphoglycerol, n-C16:1) (periplasm)
   1-Acyl-sn-glycero-3-phosphoglycerol (n-C16:1) + H2O → Glycerophosphoglycerol + H+ + Hexadecenoate (n-C16:1)  (periplasm)
   Genes: WP_041496829.1

56. Glycerophosphodiester phosphodiesterase (Glycerophosphoglycerol), EC 3.1.4.46
   Glycerophosphoglycerol + H2O → Glycerol + Glycerol 3-phosphate + H+  (periplasm)

57. Phospholipase A2 (phosphatidate, n-C12:0) (periplasm), EC 3.1.1.4
   H2O + 1,2-didodecanoyl-sn-glycerol 3-phosphate → 1-dodecanoyl-sn-glycerol 3-phosphate + Dodecanoate (n-C12:0) + H+  (periplasm)

58. Lysophospholipase L1 (2-acylglycerophosphotidate, n-C12:0) (periplasm), EC 3.1.1.5
   1-dodecanoyl-sn-glycerol 3-phosphate + H2O → Dodecanoate (n-C12:0) + Glycerol 3-phosphate + H+  (periplasm)
   Genes: WP_041496829.1

59. Phospholipase A2 (phosphatidate, n-C14:0) (periplasm), EC 3.1.1.4
   H2O + 1,2-ditetradecanoyl-sn-glycerol 3-phosphate → 1-tetradecanoyl-sn-glycerol 3-phosphate + H+ + Tetradecanoate (n-C14:0)  (periplasm)

60. Lysophospholipase L1 (2-acylglycerophosphotidate, n-C14:0) (periplasm), EC 3.1.1.5
   1-tetradecanoyl-sn-glycerol 3-phosphate + H2O → Glycerol 3-phosphate + H+ + Tetradecanoate (n-C14:0)  (periplasm)
   Genes: WP_041496829.1

61. Phospholipase A2 (phosphatidate, n-C14:1) (periplasm), EC 3.1.1.4
   H2O + 1,2-ditetradec-7-enoyl-sn-glycerol 3-phosphate → 1-tetradec-7-enoyl-sn-glycerol 3-phosphate + H+ + Tetradecenoate (n-C14:1)  (periplasm)

62. Lysophospholipase L1 (2-acylglycerophosphotidate, n-C14:1) (periplasm), EC 3.1.1.5
   1-tetradec-7-enoyl-sn-glycerol 3-phosphate + H2O → Glycerol 3-phosphate + H+ + Tetradecenoate (n-C14:1)  (periplasm)
   Genes: WP_041496829.1

63. Phospholipase A2 (phosphatidate, n-C16:0) (periplasm), EC 3.1.1.4
   H2O + 1,2-dihexadecanoyl-sn-glycerol 3-phosphate → 1-hexadecanoyl-sn-glycerol 3-phosphate + H+ + Hexadecanoate (n-C16:0)  (periplasm)

64. Lysophospholipase L1 (2-acylglycerophosphotidate, n-C16:0) (periplasm), EC 3.1.1.5
   1-hexadecanoyl-sn-glycerol 3-phosphate + H2O → Glycerol 3-phosphate + H+ + Hexadecanoate (n-C16:0)  (periplasm)
   Genes: WP_041496829.1

65. Phospholipase A2 (phosphatidate, n-C16:1) (periplasm)
   H2O + 1,2-dihexadec-9-enoyl-sn-glycerol 3-phosphate → 1-hexadec-9-enoyl-sn-glycerol 3-phosphate + H+ + Hexadecenoate (n-C16:1)  (periplasm)

66. Lysophospholipase L1 (2-acylglycerophosphotidate, n-C16:1) (periplasm)
   1-hexadec-9-enoyl-sn-glycerol 3-phosphate + H2O → Glycerol 3-phosphate + H+ + Hexadecenoate (n-C16:1)  (periplasm)
   Genes: WP_041496829.1

67. Phospholipase A2 (phosphatidate, n-C18:0) (periplasm), EC 3.1.1.4
   H2O + 1,2-dioctadecanoyl-sn-glycerol 3-phosphate → 1-octadecanoyl-sn-glycerol 3-phosphate + H+ + Octadecanoate (n-C18:0)  (periplasm)

68. Lysophospholipase L1 (2-acylglycerophosphotidate, n-C18:0) (periplasm), EC 3.1.1.5
   1-octadecanoyl-sn-glycerol 3-phosphate + H2O → Glycerol 3-phosphate + H+ + Octadecanoate (n-C18:0)  (periplasm)
   Genes: WP_041496829.1

69. Phospholipase A2 (phosphatidate, n-C18:1) (periplasm)
   H2O + 1,2-dioctadec-11-enoyl-sn-glycerol 3-phosphate → 1-octadec-11-enoyl-sn-glycerol 3-phosphate + H+ + Octadecenoate (n-C18:1)  (periplasm)

70. Lysophospholipase L1 (2-acylglycerophosphotidate, n-C18:1) (periplasm)
   1-octadec-11-enoyl-sn-glycerol 3-phosphate + H2O → Glycerol 3-phosphate + H+ + Octadecenoate (n-C18:1)  (periplasm)
   Genes: WP_041496829.1

71. Phospholipase A2 (phosphatidylethanolamine, n-C12:0) (periplasm)
   H2O + Phosphatidylethanolamine (didodecanoyl, n-C12:0) → 1-Acyl-sn-glycero-3-phosphoethanolamine (n-C12:0) + Dodecanoate (n-C12:0) + H+  (periplasm)

72. Lysophospholipase L1 (2-acylglycerophosphoethanolamine, n-C12:0) (periplasm)
   1-Acyl-sn-glycero-3-phosphoethanolamine (n-C12:0) + H2O → Dodecanoate (n-C12:0) + Sn-Glycero-3-phosphoethanolamine + H+  (periplasm)
   Genes: WP_041496829.1

73. Phospholipase A2 (phosphatidylethanolamine, n-C14:0) (periplasm)
   H2O + Phosphatidylethanolamine (ditetradecanoyl, n-C14:0) → 1-Acyl-sn-glycero-3-phosphoethanolamine (n-C14:0) + H+ + Tetradecanoate (n-C14:0)  (periplasm)

74. Lysophospholipase L1 (2-acylglycerophosphoethanolamine, n-C14:0) (periplasm)
   1-Acyl-sn-glycero-3-phosphoethanolamine (n-C14:0) + H2O → Sn-Glycero-3-phosphoethanolamine + H+ + Tetradecanoate (n-C14:0)  (periplasm)
   Genes: WP_041496829.1

75. Phospholipase A2 (phosphatidylethanolamine, n-C14:1) (periplasm)
   H2O + Phosphatidylethanolamine (ditetradec-7-enoyl, n-C14:1) → 1-Acyl-sn-glycero-3-phosphoethanolamine (n-C14:1) + H+ + Tetradecenoate (n-C14:1)  (periplasm)

76. Lysophospholipase L1 (2-acylglycerophosphoethanolamine, n-C14:1) (periplasm)
   1-Acyl-sn-glycero-3-phosphoethanolamine (n-C14:1) + H2O → Sn-Glycero-3-phosphoethanolamine + H+ + Tetradecenoate (n-C14:1)  (periplasm)
   Genes: WP_041496829.1

77. Phospholipase A2 (phosphatidylethanolamine, n-C16:0) (periplasm)
   H2O + Phosphatidylethanolamine (dihexadecanoyl, n-C16:0) → 1-Acyl-sn-glycero-3-phosphoethanolamine (n-C16:0) + H+ + Hexadecanoate (n-C16:0)  (periplasm)

78. Lysophospholipase L1 (2-acylglycerophosphoethanolamine, n-C16:0) (periplasm)
   1-Acyl-sn-glycero-3-phosphoethanolamine (n-C16:0) + H2O → Sn-Glycero-3-phosphoethanolamine + H+ + Hexadecanoate (n-C16:0)  (periplasm)
   Genes: WP_041496829.1

79. Phospholipase A2 (phosphatidylethanolamine, n-C16:1) (periplasm)
   H2O + Phosphatidylethanolamine (dihexadec-9enoyl, n-C16:1) → 1-Acyl-sn-glycero-3-phosphoethanolamine (n-C16:1) + H+ + Hexadecenoate (n-C16:1)  (periplasm)

80. Lysophospholipase L1 (2-acylglycerophosphoethanolamine, n-C16:1) (periplasm)
   1-Acyl-sn-glycero-3-phosphoethanolamine (n-C16:1) + H2O → Sn-Glycero-3-phosphoethanolamine + H+ + Hexadecenoate (n-C16:1)  (periplasm)
   Genes: WP_041496829.1

81. Phospholipase A2 (phosphatidylethanolamine, n-C18:0) (periplasm)
   H2O + Phosphatidylethanolamine (dioctadecanoyl, n-C18:0) → 1-Acyl-sn-glycero-3-phosphoethanolamine (n-C18:0) + H+ + Octadecanoate (n-C18:0)  (periplasm)

82. Lysophospholipase L1 (2-acylglycerophosphoethanolamine, n-C18:0) (periplasm)
   1-Acyl-sn-glycero-3-phosphoethanolamine (n-C18:0) + H2O → Sn-Glycero-3-phosphoethanolamine + H+ + Octadecanoate (n-C18:0)  (periplasm)
   Genes: WP_041496829.1

83. Phospholipase A2 (phosphatidylethanolamine, n-C18:1) (periplasm)
   H2O + Phosphatidylethanolamine (dioctadec-11-enoyl, n-C18:1) → 1-Acyl-sn-glycero-3-phosphoethanolamine (n-C18:1) + H+ + Octadecenoate (n-C18:1)  (periplasm)

84. Lysophospholipase L1 (2-acylglycerophosphoethanolamine, n-C18:1) (periplasm)
   1-Acyl-sn-glycero-3-phosphoethanolamine (n-C18:1) + H2O → Sn-Glycero-3-phosphoethanolamine + H+ + Octadecenoate (n-C18:1)  (periplasm)
   Genes: WP_041496829.1

85. Phospholipase A2 (phosphatidylglycerol, n-C12:0) (periplasm)
   H2O + Phosphatidylglycerol (didodecanoyl, n-C12:0) → 1-Acyl-sn-glycero-3-phosphoglycerol (n-C12:0) + Dodecanoate (n-C12:0) + H+  (periplasm)

86. Lysophospholipase L1 (2-acylglycerophosphoglycerol, n-C12:0) (periplasm)
   1-Acyl-sn-glycero-3-phosphoglycerol (n-C12:0) + H2O → Dodecanoate (n-C12:0) + Glycerophosphoglycerol + H+  (periplasm)
   Genes: WP_041496829.1

87. Phospholipase A2 (phosphatidylglycerol, n-C14:0) (periplasm)
   H2O + Phosphatidylglycerol (ditetradecanoyl, n-C14:0) → 1-Acyl-sn-glycero-3-phosphoglycerol (n-C14:0) + H+ + Tetradecanoate (n-C14:0)  (periplasm)

88. Lysophospholipase L1 (2-acylglycerophosphoglycerol, n-C14:0) (periplasm)
   1-Acyl-sn-glycero-3-phosphoglycerol (n-C14:0) + H2O → Glycerophosphoglycerol + H+ + Tetradecanoate (n-C14:0)  (periplasm)
   Genes: WP_041496829.1

89. Phospholipase A2 (phosphatidylglycerol, n-C14:1) (periplasm)
   H2O + Phosphatidylglycerol (ditetradec-7-enoyl, n-C14:1) → 1-Acyl-sn-glycero-3-phosphoglycerol (n-C14:1) + H+ + Tetradecenoate (n-C14:1)  (periplasm)

90. Lysophospholipase L1 (2-acylglycerophosphoglycerol, n-C14:1) (periplasm)
   1-Acyl-sn-glycero-3-phosphoglycerol (n-C14:1) + H2O → Glycerophosphoglycerol + H+ + Tetradecenoate (n-C14:1)  (periplasm)
   Genes: WP_041496829.1

91. Phospholipase A2 (phosphatidylglycerol, n-C16:0) (periplasm)
   H2O + Phosphatidylglycerol (dihexadecanoyl, n-C16:0) → 1-Acyl-sn-glycero-3-phosphoglycerol (n-C16:0) + H+ + Hexadecanoate (n-C16:0)  (periplasm)

92. Lysophospholipase L1 (2-acylglycerophosphoglycerol, n-C16:0) (periplasm)
   1-Acyl-sn-glycero-3-phosphoglycerol (n-C16:0) + H2O → Glycerophosphoglycerol + H+ + Hexadecanoate (n-C16:0)  (periplasm)
   Genes: WP_041496829.1

93. Phospholipase A2 (phosphatidylglycerol, n-C18:0) (periplasm)
   H2O + Phosphatidylglycerol (dioctadecanoyl, n-C18:0) → 1-Acyl-sn-glycero-3-phosphoglycerol (n-C18:0) + H+ + Octadecanoate (n-C18:0)  (periplasm)

94. Lysophospholipase L1 (2-acylglycerophosphoglycerol, n-C18:0) (periplasm)
   1-Acyl-sn-glycero-3-phosphoglycerol (n-C18:0) + H2O → Glycerophosphoglycerol + H+ + Octadecanoate (n-C18:0)  (periplasm)
   Genes: WP_041496829.1

95. Phospholipase A2 (phosphatidylglycerol, n-C18:1) (periplasm)
   H2O + Phosphatidylglycerol (dioctadec-11-enoyl, n-C18:1) → 1-Acyl-sn-glycero-3-phosphoglycerol (n-C18:1) + H+ + Octadecenoate (n-C18:1)  (periplasm)

96. Lysophospholipase L1 (2-acylglycerophosphoglycerol, n-C18:1) (periplasm)
   1-Acyl-sn-glycero-3-phosphoglycerol (n-C18:1) + H2O → Glycerophosphoglycerol + H+ + Octadecenoate (n-C18:1)  (periplasm)
   Genes: WP_041496829.1